NAD(+) biosynthesis in Rhodococcus maanshanensis

Class: Cofactor biosynthesis. Proteins placed by automatic annotation (unreviewed entries).

Sub-pathway: iminoaspartate from L-aspartate (oxidase route)
Step 1 of 1: L-aspartate oxidase (EC 1.4.3.16). Genes: SAMN05444583_114112 (A0A1H7SXV2)
  L-aspartate + O2 = iminosuccinate + H2O2 [RHEA:25876]

Sub-pathway: nicotinate D-ribonucleotide from nicotinate
Step 1 of 1: nicotinate phosphoribosyltransferase (EC 6.3.4.21). Genes: SAMN05444583_12940 (A0A1H7WYP0)
  5-phospho-alpha-D-ribose 1-diphosphate + nicotinate + ATP + H2O = nicotinate beta-D-ribonucleotide + ADP + phosphate + diphosphate [RHEA:36163]

Sub-pathway: quinolinate from L-kynurenine
Step 2 of 3: kynureninase (EC 3.7.1.3). Genes: SAMN05444583_11891 (A0A1H7UKK7)
  3-hydroxy-L-kynurenine + H2O = 3-hydroxyanthranilate + L-alanine + H(+) [RHEA:25143]
  L-kynurenine + H2O = anthranilate + L-alanine + H(+) [RHEA:16813]
Step 3 of 3: 3-hydroxyanthranilate 3,4-dioxygenase (EC 1.13.11.6). Genes: nbaC (SAMN05444583_102186, A0A1H7HR50)
  3-hydroxyanthranilate + O2 = (2Z,4Z)-2-amino-3-carboxymuconate 6-semialdehyde [RHEA:17953]

Sub-pathway: quinolinate from iminoaspartate
Step 1 of 1: quinolinate synthase (EC 2.5.1.72). Genes: nadA (SAMN05444583_114111, A0A1H7SYN0)
  iminosuccinate + dihydroxyacetone phosphate = quinolinate + phosphate + 2 H2O + H(+) [RHEA:25888]

Sub-pathway: nicotinate D-ribonucleotide from quinolinate
Step 1 of 1: nicotinate-nucleotide diphosphorylase (carboxylating) (EC 2.4.2.19). Genes: SAMN05444583_114113 (A0A1H7SY43)
  nicotinate beta-D-ribonucleotide + CO2 + diphosphate = quinolinate + 5-phospho-alpha-D-ribose 1-diphosphate + 2 H(+) [RHEA:12733]

Sub-pathway: deamido-NAD(+) from nicotinate D-ribonucleotide
Step 1 of 1: nicotinate-nucleotide adenylyltransferase (EC 2.7.7.18). Genes: nadD (SAMN05444583_112129, A0A1H7S398)
  nicotinate beta-D-ribonucleotide + ATP + H(+) = deamido-NAD(+) + diphosphate [RHEA:22860]

Sub-pathway: NAD(+) from deamido-NAD(+) (ammonia route)
Step 1 of 1: NAD(+) synthase (EC 6.3.1.5). Genes: nadE (SAMN05444583_10162, A0A1H7F5F6)
  deamido-NAD(+) + NH4(+) + ATP = AMP + diphosphate + NAD(+) + H(+) [RHEA:21188]
